Heparan sulfate biosynthesis in Heterostelium album PN500

Class: Glycan metabolism. Proteins placed by automatic annotation (unreviewed entries).

Member: protein xylosyltransferase (EC 2.4.2.26). Genes: gnt10 (PPL_01217, D3AYF7), gnt11 (PPL_03117, D3B3Z6), gnt9 (PPL_06226, D3BCK1)
  L-seryl-[protein] + UDP-alpha-D-xylose = 3-O-(beta-D-xylosyl)-L-seryl-[protein] + UDP + H(+) [RHEA:50192]
